# Glycine, serine and threonine metabolism - Prunus mume (Japanese apricot)
KEGG pathway pmum00260
Organism: Prunus mume (Japanese apricot) (Eukaryotes > Plants > Eudicots > Rose family)
Genes are placed on KEGG's reference pathway by orthology. The organism may not use every step.
Class: Metabolism > Amino acid metabolism

Serine is derived from 3-phospho-D-glycerate, an intermediate of glycolysis, and glycine is derived from serine. Threonine is an essential amino acid, which animals cannot synthesize. In bacteria and plants, threonine is derived from aspartate.

Threonine biosynthesis, aspartate => homoserine => threonine (module M00018, complete in this genome):
1. L-Aspartate => 4-Phospho-L-aspartate. ATP + L-Aspartate <=> ADP + 4-Phospho-L-aspartate (R00480, EC 2.7.2.4). Catalysed by aspartate kinase: AK-LYS1 (103322253), CARAB-AK-LYS (103330267); bifunctional aspartokinase / homoserine dehydrogenase 1: LOC103336486 (103336486), LOC103336647 (103336647).
2. 4-Phospho-L-aspartate => L-Aspartate 4-semialdehyde. L-Aspartate 4-semialdehyde + Orthophosphate + NADP+ <=> 4-Phospho-L-aspartate + NADPH + H+ (R02291, EC 1.2.1.11). Catalysed by aspartate-semialdehyde dehydrogenase: 103320954.
3. L-Aspartate 4-semialdehyde <=> L-Homoserine. L-Homoserine + NAD+ <=> L-Aspartate 4-semialdehyde + NADH + H+ (R01773, EC 1.1.1.3). Catalysed by bifunctional aspartokinase / homoserine dehydrogenase 1: LOC103336486, LOC103336647. Alternatively: L-Homoserine + NADP+ <=> L-Aspartate 4-semialdehyde + NADPH + H+ (R01775, EC 1.1.1.3). Catalysed by bifunctional aspartokinase / homoserine dehydrogenase 1: LOC103336486, LOC103336647.
4. L-Homoserine => O-Phospho-L-homoserine. ATP + L-Homoserine <=> ADP + O-Phospho-L-homoserine (R01771, EC 2.7.1.39). Catalysed by homoserine kinase: HSK (103334620).
5. O-Phospho-L-homoserine => L-Threonine. O-Phospho-L-homoserine + H2O <=> L-Threonine + Orthophosphate (R01466, EC 4.2.3.1). Catalysed by threonine synthase: 103327660.

Serine biosynthesis, glycerate-3P => serine (module M00020, complete in this genome):
1. 3-Phospho-D-glycerate <=> 3-Phosphonooxypyruvate. 3-Phospho-D-glycerate + NAD+ <=> 3-Phosphonooxypyruvate + NADH + H+ (R01513, EC 1.1.1.95). Catalysed by D-3-phosphoglycerate dehydrogenase / 2-oxoglutarate reductase: 103328735, EDA9 (103335142).
2. 3-Phosphonooxypyruvate <=> O-Phospho-L-serine. O-Phospho-L-serine + 2-Oxoglutarate <=> 3-Phosphonooxypyruvate + L-Glutamate (R04173, EC 2.6.1.52). Catalysed by phosphoserine aminotransferase: PSAT (103340343).
3. O-Phospho-L-serine => L-Serine. O-Phospho-L-serine + H2O <=> L-Serine + Orthophosphate (R00582, EC 3.1.3.3). Catalysed by phosphoserine phosphatase: PSP (103338580).

Betaine biosynthesis, choline => betaine (module M00555, complete in this genome):
1. Choline => Betaine aldehyde. Choline + Oxygen + 2 Reduced ferredoxin + 2 H+ <=> Betaine aldehyde + 2 H2O + 2 Oxidized ferredoxin (R07409, EC 1.14.15.7). Catalysed by choline monooxygenase: 103323632.
2. Betaine aldehyde => Betaine. Betaine aldehyde + NAD+ + H2O <=> Betaine + NADH + 2 H+ (R02565, EC 1.2.1.8). Catalysed by betaine-aldehyde dehydrogenase: 103329928, 103338288, 103338290; aldehyde dehydrogenase family 7 member A1: ALDH7B4 (103340601). Alternatively: Betaine aldehyde + NADP+ + H2O <=> Betaine + NADPH + 2 H+ (R02566, EC 1.2.1.8). Catalysed by betaine-aldehyde dehydrogenase: 103329928, 103338288, 103338290; aldehyde dehydrogenase family 7 member A1: ALDH7B4.

Glycine cleavage system (module M00621, complete in this genome):
1. Glycine + Lipoylprotein <=> [Protein]-S8-aminomethyldihydrolipoyllysine + CO2 (R03425, EC 1.4.4.2). Catalysed by glycine cleavage system P protein (glycine dehydrogenase): 103320553.
2. [Protein]-S8-aminomethyldihydrolipoyllysine + Tetrahydrofolate <=> Dihydrolipoylprotein + 5,10-Methylenetetrahydrofolate + Ammonia (R04125, EC 2.1.2.10). Catalysed by glycine cleavage system T protein (aminomethyltransferase): LOC103324417 (103324417).
3. Dihydrolipoylprotein => Lipoylprotein. Dihydrolipoylprotein + NAD+ <=> Lipoylprotein + NADH + H+ (R03815, EC 1.8.1.4). Catalysed by dihydrolipoyl dehydrogenase: 103323127, 103323235.
4. From the substrate of step 2: Glycine + Tetrahydrofolate => Ammonia + 5,10-Methylenetetrahydrofolate. Glycine + Tetrahydrofolate + NAD+ <=> 5,10-Methylenetetrahydrofolate + Ammonia + CO2 + NADH + H+ (R01221, EC 1.4.1.27). Catalysed by glycine cleavage system P protein (glycine dehydrogenase): 103320553; dihydrolipoyl dehydrogenase: 103323127, 103323235; glycine cleavage system T protein (aminomethyltransferase): LOC103324417; glycine cleavage system H protein: 103325447, 103329007, 103336932.

Betaine degradation, bacteria, betaine => pyruvate (module M00975, partly present):
1. Betaine => N,N-Dimethylglycine. Reaction R13016. No gene is listed for this step.
2. N,N-Dimethylglycine => Sarcosine. Reaction R01564 or R01565 or R13028. No gene is listed for this step.
3. Sarcosine => Glycine. Sarcosine + H2O + Oxygen <=> Glycine + Formaldehyde + Hydrogen peroxide (R00610, EC 1.5.3.1). Catalysed by sarcosine oxidase / L-pipecolate oxidase: LOC103320108 (103320108), 103320148.
4. Glycine <=> L-Serine. 5,10-Methylenetetrahydrofolate + Glycine + H2O <=> Tetrahydrofolate + L-Serine (R00945, EC 2.1.2.1). Catalysed by glycine hydroxymethyltransferase: 103319426, SHM4 (103322660), 103328802, 103332951, SHM7 (103332952), SHM1 (103335369), 103336461, 103343996, 103344066.
5. L-Serine => Pyruvate. L-Serine <=> Pyruvate + Ammonia (R00220, EC 4.3.1.19). Catalysed by threonine dehydratase: LOC103327534 (103327534), OMR1 (103339770).

Further reactions:
  L-Threonine <=> Glycine. L-Threonine <=> Glycine + Acetaldehyde (R00751, EC 4.1.2.48). Catalysed by threonine aldolase: 103318691.
  Aminoacetone => Methylglyoxal. Aminoacetone + H2O + Oxygen <=> Methylglyoxal + Ammonia + Hydrogen peroxide (R02529, EC 1.4.3.21). Catalysed by primary-amine oxidase: LOC103321853 (103321853), LOC103324275 (103324275), AO1 (103324291), LOC103337259 (103337259), LOC103337929 (103337929).
  Glycine <=> Glyoxylate. Glycine + 2-Oxoglutarate <=> Glyoxylate + L-Glutamate (R00372, EC 2.6.1.4, 2.6.1.44). Catalysed by alanine-glyoxylate transaminase / (R)-3-amino-2-methylpropionate-pyruvate transaminase: 103318900, 103333451, 103343315; alanine-glyoxylate transaminase / serine-glyoxylate transaminase / serine-pyruvate transaminase: AGT (103326783); glutamate--glyoxylate aminotransferase: AOAT2 (103321858).
  Glycine <=> L-Allothreonine. L-Allothreonine <=> Glycine + Acetaldehyde (R06171, EC 4.1.2.48). Catalysed by threonine aldolase: 103318691.
  L-Threonine => 2-Oxobutanoate. L-Threonine <=> 2-Oxobutanoate + Ammonia (R00996, EC 4.3.1.19). Catalysed by threonine dehydratase: LOC103327534, OMR1.
  L-Serine <=> Hydroxypyruvate. L-Serine + Pyruvate <=> Hydroxypyruvate + L-Alanine (R00585, EC 2.6.1.51). Catalysed by alanine-glyoxylate transaminase / serine-glyoxylate transaminase / serine-pyruvate transaminase: AGT.
  L-Serine <=> Glycine. L-Serine + Glyoxylate <=> Hydroxypyruvate + Glycine (R00588, EC 2.6.1.45). Catalysed by alanine-glyoxylate transaminase / serine-glyoxylate transaminase / serine-pyruvate transaminase: AGT.
  L-Serine <=> D-Serine (R00589, EC 5.1.1.18). Catalysed by serine racemase: SR (103337476).
  L-Serine => L-Tryptophan. L-Serine + Indoleglycerol phosphate <=> L-Tryptophan + D-Glyceraldehyde 3-phosphate + H2O (R02722, EC 4.2.1.20). Catalysed by tryptophan synthase alpha chain: TSA1 (103334172), 103342669, 103342670; tryptophan synthase beta chain: 103326389; tryptophan synthase beta chain: TSBTYPE2 (103329641).
  D-Glycerate <=> Hydroxypyruvate. D-Glycerate + NAD+ <=> Hydroxypyruvate + NADH + H+ (R01388, EC 1.1.1.29, 1.1.1.81). Catalysed by glycerate dehydrogenase: 103334833, 103341279; glyoxylate/hydroxypyruvate reductase: 103331932, 103331933, 103331943.
  D-Glycerate <=> Hydroxypyruvate. D-Glycerate + NADP+ <=> Hydroxypyruvate + NADPH + H+ (R01392, EC 1.1.1.79, 1.1.1.81). Catalysed by glyoxylate/hydroxypyruvate reductase: 103331932, 103331933, 103331943.
  D-Glycerate => 3-Phospho-D-glycerate. ATP + D-Glycerate <=> ADP + 3-Phospho-D-glycerate (R01514, EC 2.7.1.31). Catalysed by D-glycerate 3-kinase: LOC103328001 (103328001).
  2-Phospho-D-glycerate <=> 3-Phospho-D-glycerate (R01518, EC 5.4.2.11, 5.4.2.12). Catalysed by 2,3-bisphosphoglycerate-dependent phosphoglycerate mutase: 103330187, 103332992, 103333585, 103344109; 2,3-bisphosphoglycerate-independent phosphoglycerate mutase: 103342439; 2,3-bisphosphoglycerate-dependent phosphoglycerate mutase: 103339943, 103339944.

Modules complete in this genome:
  Serine biosynthesis, glycerate-3P => serine (M00020)
  Threonine biosynthesis, aspartate => homoserine => threonine (M00018)
  Betaine biosynthesis, choline => betaine (M00555)
  Glycine cleavage system (M00621)
